Tryptophan catabolism

Organism: Mus musculus
Source: Reactome R-MMU-71240; GO: L-tryptophan catabolic process (GO:0006569)

Inferred computationally, by protein orthology, from the curated human pathway; names of forms and residue numbers follow that pathway's proteins.

Evidence (PubMed): 1772073

Part of: Amino acid and derivative metabolism

Steps, following the curated links (steps without a link are placed after those that make their inputs):

1. kynurenine + O2 + NADPH + H+ => 3-hydroxykynurenine + NADP+ + H2O
Inputs: NADPH + H+ + L-KYN + O2
Outputs: H2O + 3HKYN + NADP+
Takes place in: cytosol
Catalysed by: KMO [mitochondrial outer membrane], kynurenine 3-monooxygenase activity (EC 1.14.13.9)
Where:
  L-KYN = L-kynurenine zwitterion
  3HKYN = 3-hydroxy-L-kynurenine zwitterion
Evidence (PubMed): 10672018, 4291901
Next: step 4, step 2

2. 3-hydroxykynurenine + H2O => 3-hydroxyanthranilate + alanine + H+
Inputs: H2O + 3HKYN
Outputs: H+ + 3HAA + L-Ala
Takes place in: cytosol
Catalysed by: KYNU dimer, kynureninase activity (EC 3.7.1.3)
Where:
  3HAA = 3-hydroxyanthranilate
  L-Ala = L-alanine zwitterion
  KYNU dimer = complex of 2 PXLP-KYNU (Kynu)
  PXLP-KYNU (Kynu): with N6-pyridoxal phosphate-L-lysine at 276
Evidence (PubMed): 9180257
Next: step 3

3. 3-hydroxyanthranilate + O2 => 2-amino-3-carboxymuconate semialdehyde
Inputs: 3HAA + O2
Outputs: ACS
Takes place in: cytosol
Catalysed by: HAAO, 3-hydroxyanthranilate 3,4-dioxygenase activity (EC 1.13.11.6)
Where:
  ACS = cis,cis-2-ammonio-3-(3-oxoprop-1-enyl)but-2-enedioate(1-)
  HAAO (as a complex) = complex of Fe2+, HAAO
Evidence (PubMed): 7514594

4. AADAT transaminates 3HKYN to xanthurenate
Inputs: 3HKYN + glyoxylate
Outputs: H2O + L-glycine + xanthurenate
Takes place in: cytosol
Catalysed by: AADAT dimer, transaminase activity (EC 2.6.1)
Where:
  L-glycine = glycine zwitterion
  AADAT dimer = complex of 2 PXLP-AADAT (Aadat)
  PXLP-AADAT (Aadat): with N6-pyridoxal phosphate-L-lysine at 263
Evidence (PubMed): 18620547, 29031603, 15880762

5. L-tryptophan(in) = L-tryptophan(out)
Inputs: L-Trp [extracellular region]
Outputs: L-Trp [cytosol]
Catalysed by: Slc36a4 [plasma membrane], L-tryptophan transmembrane transporter activity
Where:
  L-Trp = L-tryptophan zwitterion
Evidence (PubMed): 21097500, 23478338
Next: step 9, step 8, step 7

6. L-valine(in) = L-valine(out)
Inputs: ligands of SLC7A5 [extracellular region]
Outputs: ligands of SLC7A5 [cytosol]
Catalysed by: SLC7A5:SLC3A2 [plasma membrane], L-amino acid transmembrane transporter activity
Where:
  ligands of SLC7A5 = any of L-His, L-Ile, L-Leu, L-Met, L-Phe, L-Trp, L-Tyr, L-Val, L-Ala
  L-His = L-histidine zwitterion
  L-Ile = L-isoleucine zwitterion
  L-Leu = L-leucine zwitterion
  L-Met = L-methionine zwitterion
  L-Phe = L-phenylalanine zwitterion
  L-Tyr = L-tyrosine zwitterion
  L-Val = L-valine zwitterion
  SLC7A5:SLC3A2 = complex of SLC3A2, SLC7A5
Evidence (PubMed): 18262359, 10391915, 10049700
Next: step 9, step 8, step 7

7. IDO1 dioxygenates L-Trp to NFK
Inputs: L-Trp + O2
Outputs: NFK
Takes place in: cytosol
Catalysed by: IDO1, L-tryptophan 2,3-dioxygenase activity (EC 1.13.11.11)
Where:
  NFK = N-formyl-L-kynurenine zwitterion
  IDO1 (as a complex) = complex of ferroheme, IDO1
  ferroheme = ferroheme b(2-)
Evidence (PubMed): 16477023, 1907934, 26687

8. IDO2 dioxygenates L-Trp to NFK
Inputs: L-Trp + O2
Outputs: NFK
Takes place in: cytosol
Catalysed by: IDO2, L-tryptophan 2,3-dioxygenase activity (EC 1.13.11.11)
Where:
  IDO2 (as a complex) = complex of ferroheme, IDO2
Evidence (PubMed): 17671174

9. TDO tetramer dioxygenates L-Trp to NFK
Inputs: L-Trp + O2
Outputs: NFK
Takes place in: cytosol
Catalysed by: TDO2 tetramer, L-tryptophan 2,3-dioxygenase activity (EC 1.13.11.11)
Where:
  TDO2 tetramer = complex of 4 TDO2, 2 ferroheme
Evidence (PubMed): 11469796, 1907934, 8666386

10. kynurenine + 2-oxoglutarate => 4-(2-aminophenyl)-2,4-dioxobutanoic acid + glutamate
Inputs: L-KYN + 2OG
Outputs: L-Glu + APDBA
Takes place in: mitochondrial matrix
Catalysed by: AADAT dimer, L-kynurenine:2-oxoglutarate transaminase activity (EC 2.6.1.7)
Where:
  2OG = 2-oxoglutarate(2-)
  L-Glu = L-glutamate(1-)
  APDBA = 4-(2-aminophenyl)-2,4-dioxobutanoate
Evidence (PubMed): 13069505, 18056995

11. PXLP-KYAT1 dimer transaminates L-KYN to KYNA
Inputs: L-KYN + 2OG
Outputs: H2O + KYNA + L-Glu
Takes place in: cytosol
Catalysed by: PXLP-KYAT1 dimer, L-kynurenine:2-oxoglutarate transaminase activity (EC 2.6.1.7)
Negative regulators: I3LACT, I3PROPA | L-Phe
Where:
  KYNA = kynurenate
  PXLP-KYAT1 dimer = complex of 2 PXLP-K247-KYAT1 (Kyat1)
  PXLP-K247-KYAT1 (Kyat1): with N6-pyridoxal phosphate-L-lysine at 247
  I3LACT, I3PROPA = any of I3LACT, I3PROPA
  I3LACT = (R)-indole-3-lactic acid
  I3PROPA = 3-(1H-indol-3-yl)propanoic acid
Evidence (PubMed): 15364907, 13069505, 8294935, 19338303, 7883047

Members (11): Aadat, Haao, Ido1, Ido2, Kmo, Kyat1, Kynu, Slc36a4, Slc3a2, Slc7a5, Tdo2